# Terpenoid backbone biosynthesis - Taeniopygia guttata (zebra finch)
KEGG pathway tgu00900
Organism: Taeniopygia guttata (zebra finch) (Eukaryotes > Animals > Birds > Passeriformes)
Derived from the reference map by orthology, which does not show that the pathway is active here.
Class: Metabolism > Metabolism of terpenoids and polyketides

[C5 isoprenoid biosynthesis, mevalonate pathway (module M00095, complete in this genome)]
Step 1: Acetyl-CoA <=> Acetoacetyl-CoA. 2 Acetyl-CoA <=> CoA + Acetoacetyl-CoA (R00238, EC 2.3.1.9). Catalysed by acetyl-CoA C-acetyltransferase: ACAT1 (100221425), ACAT2 (100224772).
Step 2: Acetoacetyl-CoA + Acetyl-CoA => (S)-3-Hydroxy-3-methylglutaryl-CoA. (S)-3-Hydroxy-3-methylglutaryl-CoA + CoA <=> Acetyl-CoA + H2O + Acetoacetyl-CoA (R01978, EC 2.3.3.10). Catalysed by hydroxymethylglutaryl-CoA synthase: HMGCS2 (100218910), HMGCS1 (100221293).
Step 3: (S)-3-Hydroxy-3-methylglutaryl-CoA => (R)-Mevalonate. (R)-Mevalonate + CoA + 2 NADP+ <=> (S)-3-Hydroxy-3-methylglutaryl-CoA + 2 NADPH + 2 H+ (R02082, EC 1.1.1.34). Catalysed by hydroxymethylglutaryl-CoA reductase (NADPH): HMGCR (100228972).
Step 4: (R)-Mevalonate => (R)-5-Phosphomevalonate. ATP + (R)-Mevalonate <=> ADP + (R)-5-Phosphomevalonate (R02245, EC 2.7.1.36). Catalysed by mevalonate kinase: MVK (100232368).
Step 5: (R)-5-Phosphomevalonate => (R)-5-Diphosphomevalonate. ATP + (R)-5-Phosphomevalonate <=> ADP + (R)-5-Diphosphomevalonate (R03245, EC 2.7.4.2). Catalysed by phosphomevalonate kinase: PMVK (100190393).
Step 6: (R)-5-Diphosphomevalonate => Isopentenyl diphosphate. ATP + (R)-5-Diphosphomevalonate <=> ADP + Orthophosphate + Isopentenyl diphosphate + CO2 (R01121, EC 4.1.1.33). Catalysed by diphosphomevalonate decarboxylase: MVD (100224697).
Step 7: Isopentenyl diphosphate <=> Dimethylallyl diphosphate (R01123, EC 5.3.3.2). Catalysed by isopentenyl-diphosphate Delta-isomerase: IDI1 (100190360).

[C10-C20 isoprenoid biosynthesis, non-plant eukaryotes (module M00367, complete in this genome)]
Step 1: Dimethylallyl diphosphate + Isopentenyl diphosphate => Geranyl diphosphate. Dimethylallyl diphosphate + Isopentenyl diphosphate <=> Diphosphate + Geranyl diphosphate (R01658, EC 2.5.1.1). Catalysed by farnesyl diphosphate synthase: FDPS (100226712); geranylgeranyl diphosphate synthase, type III: GGPS1 (100232753).
Step 2: Geranyl diphosphate + Isopentenyl diphosphate => trans,trans-Farnesyl diphosphate. Geranyl diphosphate + Isopentenyl diphosphate <=> Diphosphate + trans,trans-Farnesyl diphosphate (R02003, EC 2.5.1.10). Catalysed by farnesyl diphosphate synthase: FDPS; geranylgeranyl diphosphate synthase, type III: GGPS1.
Step 3: trans,trans-Farnesyl diphosphate + Isopentenyl diphosphate => Geranylgeranyl diphosphate. trans,trans-Farnesyl diphosphate + Isopentenyl diphosphate <=> Diphosphate + Geranylgeranyl diphosphate (R02061, EC 2.5.1.29). Catalysed by geranylgeranyl diphosphate synthase, type III: GGPS1.

[Further reactions]
trans,trans-Farnesyl diphosphate => ditrans,polycis-Polyprenyl diphosphate. trans,trans-Farnesyl diphosphate + n Isopentenyl diphosphate <=> ditrans,polycis-Polyprenyl diphosphate + n Diphosphate (R05556, EC 2.5.1.87). Catalysed by ditrans,polycis-polyprenyl diphosphate synthase: DHDDS (100230447); dehydrodolichyl diphosphate syntase complex subunit NUS1: NUS1 (100187707).
trans,trans-Farnesyl diphosphate => all-trans-Decaprenyl diphosphate. trans,trans-Farnesyl diphosphate + 7 Isopentenyl diphosphate <=> all-trans-Decaprenyl diphosphate + 7 Diphosphate (R09249, EC 2.5.1.91). Catalysed by decaprenyl-diphosphate synthase subunit 1: PDSS1 (100226798); decaprenyl-diphosphate synthase subunit 2: PDSS2 (100220588).
trans,trans-Farnesyl diphosphate => S-Farnesyl protein. trans,trans-Farnesyl diphosphate + Protein-cysteine <=> S-Farnesyl protein + Diphosphate (R09844, EC 2.5.1.58). Catalysed by protein farnesyltransferase subunit beta: FNTB (100223864); protein farnesyltransferase/geranylgeranyltransferase type-1 subunit alpha: FNTA (100222812).
S-Farnesyl protein => Protein C-terminal S-farnesyl-L-cysteine. S-Farnesyl protein + H2O <=> Protein C-terminal S-farnesyl-L-cysteine + Peptide (R09845, EC 3.4.24.84). Catalysed by STE24 endopeptidase: ZMPSTE24 (100231385); intramembrane prenyl-peptidase: RCE1 (115491947).
Protein C-terminal S-farnesyl-L-cysteine => Protein C-terminal S-farnesyl-L-cysteine methyl ester. S-Adenosyl-L-methionine + Protein C-terminal S-farnesyl-L-cysteine <=> S-Adenosyl-L-homocysteine + Protein C-terminal S-farnesyl-L-cysteine methyl ester (R04496, EC 2.1.1.100). Catalysed by protein-S-isoprenylcysteine O-methyltransferase: ICMT (100226385).
Farnesylcysteine => 2-trans,6-trans-Farnesal. Farnesylcysteine + Oxygen + H2O <=> 2-trans,6-trans-Farnesal + L-Cysteine + Hydrogen peroxide (R09562, EC 1.8.3.5, 1.8.3.6). Catalysed by prenylcysteine oxidase / farnesylcysteine lyase: PCYOX1 (115498183).

[Modules complete in this genome]
C10-C20 isoprenoid biosynthesis, non-plant eukaryotes (M00367)
C5 isoprenoid biosynthesis, mevalonate pathway (M00095)
